MapMan bin: Phytohormone action > strigolactone > biosynthesis > monooxygenase (MAX1)
Species: Setaria italica
Database: MapMan bin assignment (PLAZA 5.0)
Identifier: 11.9.1.4
Parent bin: Phytohormone action > strigolactone > biosynthesis

Genes assigned to this bin (3):
- Seita.1G035200
- Seita.5G285100
- Seita.5G285200
